Phytoene biosynthesis in Streptomyces bungoensis

Class: Carotenoid biosynthesis. Proteins placed by automatic annotation (unreviewed entries).

Other members. Genes: AQJ66_32970 (A0A101SPI7), AQJ66_05255 (A0A101TAF7)
